MapMan bin: Cell cycle organisation > mitosis and meiosis > meiotic recombination > meiotic crossover > RTR Holliday junction dissolution complex > non-catalytic accessory component RMI2
Species: Elaeis guineensis
Database: MapMan bin assignment (PLAZA 5.0)
Identifier: 13.3.5.5.3.4
Parent bin: Cell cycle organisation > mitosis and meiosis > meiotic recombination > meiotic crossover > RTR Holliday junction dissolution complex

Genes assigned to this bin (1):
- p5.00_sc00027_p0078
